A KEGG organism pathway
Organism: Pseudomonas cremoricolorata (Prokaryotes > Bacteria > other Gammaproteobacteria > Pseudomonas)
Genes are placed on KEGG's reference pathway by orthology. The organism may not use every step.
Only part of this genome's gene assignments is listed here.

## Reaction sequence 1 (genes listed for only part of it)
1) CO2 + D-Ribulose 1,5-bisphosphate => 3-Phospho-D-glycerate. Reaction R00024.
2) 3-Phospho-D-glycerate => 3-Phospho-D-glyceroyl phosphate. ATP + 3-Phospho-D-glycerate <=> ADP + 3-Phospho-D-glyceroyl phosphate (R01512, EC 2.7.2.3). Catalysed by phosphoglycerate kinase: LK03_03495.
3) 3-Phospho-D-glyceroyl phosphate => D-Glyceraldehyde 3-phosphate. D-Glyceraldehyde 3-phosphate + Orthophosphate + NAD+ <=> 3-Phospho-D-glyceroyl phosphate + NADH + H+ (R01061, EC 1.2.1.12). Catalysed by glyceraldehyde 3-phosphate dehydrogenase (phosphorylating): gapA (LK03_10335), LK03_19930.
4) D-Glyceraldehyde 3-phosphate <=> Glycerone phosphate (R01015, EC 5.3.1.1). Catalysed by triosephosphate isomerase (TIM): LK03_02610.
5) D-Glyceraldehyde 3-phosphate + Glycerone phosphate => D-Fructose 1,6-bisphosphate. D-Fructose 1,6-bisphosphate <=> Glycerone phosphate + D-Glyceraldehyde 3-phosphate (R01068, EC 4.1.2.13). Catalysed by fructose-bisphosphate aldolase, class II: LK03_03480.
6) D-Fructose 1,6-bisphosphate => D-Fructose 6-phosphate. D-Fructose 1,6-bisphosphate + H2O <=> D-Fructose 6-phosphate + Orthophosphate (R00762, EC 3.1.3.11). Catalysed by fructose-1,6-bisphosphatase I: LK03_03820.
7) D-Fructose 6-phosphate + D-Glyceraldehyde 3-phosphate <=> D-Erythrose 4-phosphate + D-Xylulose 5-phosphate (R01067, EC 2.2.1.1). Catalysed by transketolase: LK03_03505, LK03_21370.
8) D-Erythrose 4-phosphate + Glycerone phosphate => Sedoheptulose 1,7-bisphosphate. Sedoheptulose 1,7-bisphosphate <=> Glycerone phosphate + D-Erythrose 4-phosphate (R01829, EC 4.1.2.13). Catalysed by fructose-bisphosphate aldolase, class II: LK03_03480.
9) From the product of step 7: D-Erythrose 4-phosphate + D-Fructose 6-phosphate => Sedoheptulose 7-phosphate + D-Glyceraldehyde 3-phosphate. Sedoheptulose 7-phosphate + D-Glyceraldehyde 3-phosphate <=> D-Erythrose 4-phosphate + D-Fructose 6-phosphate (R08575, EC 2.2.1.2). Catalysed by transaldolase: LK03_13790.
10) From the product of step 8: Sedoheptulose 1,7-bisphosphate => Sedoheptulose 7-phosphate. Reaction R01845.
11) Sedoheptulose 7-phosphate + D-Glyceraldehyde 3-phosphate <=> D-Ribose 5-phosphate + D-Xylulose 5-phosphate (R01641, EC 2.2.1.1). Catalysed by transketolase: LK03_03505, LK03_21370.
12) D-Ribose 5-phosphate <=> D-Ribulose 5-phosphate (R01056, EC 5.3.1.6). Catalysed by ribose 5-phosphate isomerase A: LK03_04895.
13) From the product of step 11: D-Xylulose 5-phosphate => D-Ribulose 5-phosphate. D-Ribulose 5-phosphate <=> D-Xylulose 5-phosphate (R01529, EC 5.1.3.1). Catalysed by ribulose-phosphate 3-epimerase: LK03_07535.
14) D-Ribulose 5-phosphate => D-Ribulose 1,5-bisphosphate. Reaction R01523.

## Reaction sequence 2 (genes listed for only part of it)
1) Phosphoenolpyruvate => Oxaloacetate. Orthophosphate + Oxaloacetate <=> H2O + Phosphoenolpyruvate + CO2 (R00345, EC 4.1.1.31). Catalysed by phosphoenolpyruvate carboxylase: LK03_00925.
2) Oxaloacetate <=> L-Aspartate. Reaction R00355.
3) L-Aspartate <=> Oxaloacetate. Reaction R00355.
4) Oxaloacetate => Phosphoenolpyruvate. ATP + Oxaloacetate <=> ADP + Phosphoenolpyruvate + CO2 (R00341, EC 4.1.1.49). Catalysed by phosphoenolpyruvate carboxykinase (ATP): LK03_04995.

## Further reactions
  (S)-Malate <=> Pyruvate + CO2. (S)-Malate + NADP+ <=> Pyruvate + CO2 + NADPH + H+ (R00216, EC 1.1.1.40). Catalysed by malate dehydrogenase (oxaloacetate-decarboxylating)(NADP+): LK03_04620.

This pathway is Carbon fixation in photosynthetic organisms - Pseudomonas cremoricolorata.
KEGG pathway psw00710
Class: Metabolism > Energy metabolism
